Glycerophospholipid metabolism in Leuconostoc gasicomitatum LMG 18811
Subsystem of KBase model GCF_000196855.1, a genome-scale metabolic model of Leuconostoc gasicomitatum LMG 18811. It holds 44 reactions and 13 genes.
The model file names no subsystems; reactions are grouped by the subsystem or pathway that their identifiers have in BiGG, VMH, KEGG or MetaCyc, so a group may be only a fragment of its pathway.

- ATP + 1,2-Diacyl-sn-glycerol ditetradec-7-enoyl ⇌ ADP + 1,2-ditetradec-7-enoyl-sn-glycerol 3-phosphate in the cytosol. diacylglycerol kinase (n-C14:1) (EC 2.7.1.107), encoded by LEGAS_RS05450.
- CTP + 1,2-ditetradec-7-enoyl-sn-glycerol 3-phosphate ⇌ PPi + H+ + CDP-1,2-ditetradec-7-enoylglycerol in the cytosol. CDP-diacylglycerol synthetase (n-C14:1) (EC 2.7.7.41), encoded by LEGAS_RS05880.
- Glycerol-3-phosphate + CDP-1,2-ditetradec-7-enoylglycerol ⇌ CMP + Phosphatidylglycerophosphate ditetradec-7-enoyl in the cytosol. Phosphatidylglycerol synthase (n-C14:1) (EC 2.7.8.5), encoded by pgsA [LEGAS_RS03255].
- H2O + Glycerophosphoglycerol → H+ + Glycerol-3-phosphate + Glycerol in the cytosol. Glycerophosphodiester phosphodiesterase (Glycerophosphoglycerol) (EC 3.1.4.46), encoded by LEGAS_RS06810 and LEGAS_RS04265 and LEGAS_RS09690 and LEGAS_RS00855 and LEGAS_RS00690.
- NADP + Glycerol-3-phosphate ⇌ NADPH + H+ + Glycerone-phosphate in the cytosol. sn-Glycerol-3-phosphate:NADP+ 2-oxidoreductase (EC 1.1.1.94), encoded by LEGAS_RS03320.
- NAD + Glycerol-3-phosphate ⇌ NADH + H+ + Glycerone-phosphate in the cytosol. sn-Glycerol-3-phosphate:NAD+ 2-oxidoreductase (EC 1.1.1.8, 1.1.1.94), encoded by LEGAS_RS03320.
- H+ + Glycerol-3-phosphate + Octadecanoyl-ACP → ACP + 1-octadecanoyl-sn-glycerol 3-phosphate in the cytosol. glycerol-3-phosphate acyltransferase (C18:0) (EC 2.3.1.15), encoded by plsY [LEGAS_RS03945] and plsX [LEGAS_RS06725].
- 2 H+ + Octadecanoyl-ACP + 1-octadecanoyl-sn-glycerol 3-phosphate → ACP + 1,2-dioctadecanoyl-sn-glycerol 3-phosphate in the cytosol. 1-octadecanoyl-sn-glycerol 3-phosphate O-acyltransferase (n-C18:0) (EC 2.3.1.51), encoded by LEGAS_RS04385.
- CTP + 1,2-dioctadecanoyl-sn-glycerol 3-phosphate ⇌ PPi + H+ + CDP-1,2-dioctadecanoylglycerol in the cytosol. CDP-diacylglycerol synthetase (n-C18:0) (EC 2.7.7.41), encoded by LEGAS_RS05880.
- Glycerol-3-phosphate + CDP-1,2-dioctadecanoylglycerol ⇌ CMP + Phosphatidylglycerophosphate dioctadecanoyl in the cytosol. Phosphatidylglycerol synthase (n-C18:0) (EC 2.7.8.5), encoded by pgsA [LEGAS_RS03255].
- H2O + Phosphatidylglycerophosphate dioctadecanoyl → Phosphate + H+ + Phosphatidylglycerol dioctadecanoyl in the cytosol. phosphatidylglycerol phosphate phosphatase (n-C18:0) (EC 3.1.3.27), no gene assigned.
- L-Serine + CDP-1,2-dioctadecanoylglycerol → CMP + 2 H+ + phosphatidylserine dioctadecanoyl in the cytosol. Phosphatidylserine syntase (n-C18:0) (EC 2.7.8.8), no gene assigned.
- 2 H+ + phosphatidylserine dioctadecanoyl → CO2 + phosphatidylethanolamine dioctadecanoyl in the cytosol. Phosphatidylserine decarboxylase (n-C18:0) (EC 4.1.1.65), no gene assigned.
- ATP + 1,2-Diacyl-sn-glycerol dioctadecanoyl ⇌ ADP + 1,2-dioctadecanoyl-sn-glycerol 3-phosphate in the cytosol. diacylglycerol kinase (n-C18:0) (EC 2.7.1.107), encoded by LEGAS_RS05450.
- Glycerol-3-phosphate + CDP-1,2-dihexadecanoylglycerol ⇌ CMP + Phosphatidylglycerophosphate dihexadecanoyl in the cytosol. Phosphatidylglycerol synthase (n-C16:0) (EC 2.7.8.5), encoded by pgsA [LEGAS_RS03255].
- Glycerol-3-phosphate + CDP-1,2-dioctadec-11-enoylglycerol ⇌ CMP + Phosphatidylglycerophosphate dioctadec-11-enoyl in the cytosol. Phosphatidylglycerol synthase (n-C18:1) (EC 2.7.8.5), encoded by pgsA [LEGAS_RS03255].
- Glycerol-3-phosphate + Dodecanoyl-ACP → ACP + 1-dodecanoyl-sn-glycerol 3-phosphate in the cytosol. glycerol-3-phosphate acyltransferase (C12:0) (EC 2.3.1.15), encoded by plsY [LEGAS_RS03945] and plsX [LEGAS_RS06725].
- H+ + Dodecanoyl-ACP + 1-dodecanoyl-sn-glycerol 3-phosphate → ACP + 1,2-didodecanoyl-sn-glycerol 3-phosphate in the cytosol. 1-tetradecanoyl-sn-glycerol 3-phosphate O-acyltransferase (n-C12:0) (EC 2.3.1.51), encoded by LEGAS_RS04385.
- CTP + 1,2-didodecanoyl-sn-glycerol 3-phosphate ⇌ PPi + H+ + CDP-1,2-didodecanoylglycerol in the cytosol. CDP-diacylglycerol synthetase (n-C12:0) (EC 2.7.7.41), encoded by LEGAS_RS05880.
- Glycerol-3-phosphate + CDP-1,2-didodecanoylglycerol ⇌ CMP + Phosphatidylglycerophosphate didodecanoyl in the cytosol. Phosphatidylglycerol synthase (n-C12:0) (EC 2.7.8.5), encoded by pgsA [LEGAS_RS03255].
- ATP + 1,2-Diacyl-sn-glycerol didodecanoyl ⇌ ADP + 1,2-didodecanoyl-sn-glycerol 3-phosphate in the cytosol. diacylglycerol kinase (n-C12:0) (EC 2.7.1.107), encoded by LEGAS_RS05450.
- Glycerol-3-phosphate + Myristoyl-ACP → ACP + 1-tetradecanoyl-sn-glycerol 3-phosphate in the cytosol. glycerol-3-phosphate acyltransferase (C14:0) (EC 2.3.1.15), encoded by plsY [LEGAS_RS03945] and plsX [LEGAS_RS06725].
- H+ + Myristoyl-ACP + 1-tetradecanoyl-sn-glycerol 3-phosphate → ACP + 1,2-ditetradecanoyl-sn-glycerol 3-phosphate in the cytosol. 1-tetradecanoyl-sn-glycerol 3-phosphate O-acyltransferase (n-C14:0) (EC 2.3.1.51), encoded by LEGAS_RS04385.
- CTP + 1,2-ditetradecanoyl-sn-glycerol 3-phosphate ⇌ PPi + H+ + CDP-1,2-ditetradecanoylglycerol in the cytosol. CDP-diacylglycerol synthetase (n-C14:0) (EC 2.7.7.41), encoded by LEGAS_RS05880.
- Glycerol-3-phosphate + CDP-1,2-ditetradecanoylglycerol ⇌ CMP + Phosphatidylglycerophosphate ditetradecanoyl in the cytosol. Phosphatidylglycerol synthase (n-C14:0) (EC 2.7.8.5), encoded by pgsA [LEGAS_RS03255].
- ATP + 1,2-Diacyl-sn-glycerol ditetradecanoyl ⇌ ADP + 1,2-ditetradecanoyl-sn-glycerol 3-phosphate in the cytosol. diacylglycerol kinase (n-C14:0) (EC 2.7.1.107), encoded by LEGAS_RS05450.
- 2 H+ + Glycerol-3-phosphate + Octadecenoyl-ACP → ACP + 1-octadec-11-enoyl-sn-glycerol 3-phosphate in the cytosol. glycerol-3-phosphate acyltransferase (C18:1) (EC 2.3.1.15), encoded by plsY [LEGAS_RS03945] and plsX [LEGAS_RS06725].
- H+ + Octadecenoyl-ACP + 1-octadec-11-enoyl-sn-glycerol 3-phosphate → ACP + 1,2-dioctadec-11-enoyl-sn-glycerol 3-phosphate in the cytosol. 1-octadec-7-enoyl-sn-glycerol 3-phosphate O-acyltransferase (n-C18:1) (EC 2.3.1.51), encoded by LEGAS_RS04385.
- ATP + 1,2-Diacyl-sn-glycerol dioctadec-11-enoyl ⇌ ADP + 1,2-dioctadec-11-enoyl-sn-glycerol 3-phosphate in the cytosol. diacylglycerol kinase (n-C18:1) (EC 2.7.1.107), encoded by LEGAS_RS05450.
- CTP + 1,2-dioctadec-11-enoyl-sn-glycerol 3-phosphate ⇌ PPi + H+ + CDP-1,2-dioctadec-11-enoylglycerol in the cytosol. CDP-diacylglycerol synthetase (n-C18:1) (EC 2.7.7.41), encoded by LEGAS_RS05880.
- CTP + Glycerol-3-phosphate ⇌ PPi + CDPglycerol in the cytosol. CTP:sn-glycerol-3-phosphate cytidylyltransferase (EC 2.7.7.39), encoded by tagD [LEGAS_RS03805].
- 2 H+ + Glycerol-3-phosphate + Tetradecenoyl-ACP → ACP + 1-tetradec-7-enoyl-sn-glycerol 3-phosphate in the cytosol. glycerol-3-phosphate acyltransferase (C14:1) (EC 2.3.1.15), encoded by plsY [LEGAS_RS03945] and plsX [LEGAS_RS06725].
- H+ + Tetradecenoyl-ACP + 1-tetradec-7-enoyl-sn-glycerol 3-phosphate → ACP + 1,2-ditetradec-7-enoyl-sn-glycerol 3-phosphate in the cytosol. 1-tetradec-7-enoyl-sn-glycerol 3-phosphate O-acyltransferase (n-C14:1) (EC 2.3.1.51), encoded by LEGAS_RS04385.
- 2 H+ + Glycerol-3-phosphate + Hexadecenoyl-ACP → ACP + 1-hexadec-9-enoyl-sn-glycerol 3-phosphate in the cytosol. glycerol-3-phosphate acyltransferase (C16:1) (EC 2.3.1.15), encoded by plsY [LEGAS_RS03945] and plsX [LEGAS_RS06725].
- H+ + Hexadecenoyl-ACP + 1-hexadec-9-enoyl-sn-glycerol 3-phosphate → ACP + 1,2-dihexadec-9-enoyl-sn-glycerol 3-phosphate in the cytosol. 1-hexadec-7-enoyl-sn-glycerol 3-phosphate O-acyltransferase (n-C16:1) (EC 2.3.1.51), encoded by LEGAS_RS04385.
- CTP + 1,2-dihexadec-9-enoyl-sn-glycerol 3-phosphate ⇌ PPi + H+ + CDP-1,2-dihexadec-9-enoylglycerol in the cytosol. CDP-diacylglycerol synthetase (n-C16:1) (EC 2.7.7.41), encoded by LEGAS_RS05880.
- Glycerol-3-phosphate + CDP-1,2-dihexadec-9-enoylglycerol ⇌ CMP + Phosphatidylglycerophosphate dihexadec-9-enoyl in the cytosol. Phosphatidylglycerol synthase (n-C16:1) (EC 2.7.8.5), encoded by pgsA [LEGAS_RS03255].
- ATP + 1,2-Diacyl-sn-glycerol dihexadec-9-enoyl ⇌ ADP + 1,2-dihexadec-9-enoyl-sn-glycerol 3-phosphate in the cytosol. diacylglycerol kinase (n-C16:1) (EC 2.7.1.107), encoded by LEGAS_RS05450.
- 2 H+ + Glycerol-3-phosphate + Palmitoyl-ACP → ACP + 1-hexadecanoyl-sn-glycerol 3-phosphate in the cytosol. glycerol-3-phosphate acyltransferase (C16:0) (EC 2.3.1.15), encoded by plsY [LEGAS_RS03945] and plsX [LEGAS_RS06725].
- H+ + Palmitoyl-ACP + 1-hexadecanoyl-sn-glycerol 3-phosphate → ACP + 1,2-dihexadecanoyl-sn-glycerol 3-phosphate in the cytosol. 1-hexadecanoyl-sn-glycerol 3-phosphate O-acyltransferase (n-C16:0) (EC 2.3.1.51), encoded by LEGAS_RS04385.
- ATP + 1,2-Diacyl-sn-glycerol dihexadecanoyl ⇌ ADP + 1,2-dihexadecanoyl-sn-glycerol 3-phosphate in the cytosol. diacylglycerol kinase (n-C16:0) (EC 2.7.1.107), encoded by LEGAS_RS05450.
- CTP + 1,2-dihexadecanoyl-sn-glycerol 3-phosphate ⇌ PPi + H+ + CDP-1,2-dihexadecanoylglycerol in the cytosol. CDP-diacylglycerol synthetase (n-C16:0) (EC 2.7.7.41), encoded by LEGAS_RS05880.
- H2O + Glycerophosphocholine → H+ + Glycerol-3-phosphate + Choline in the cytosol. sn-Glycero-3-phosphocholine glycerophosphohydrolase (EC 3.1.4.2, 3.1.4.46), encoded by LEGAS_RS06810 and LEGAS_RS04265 and LEGAS_RS09690 and LEGAS_RS00855 and LEGAS_RS00690.
- H2O + Glycerophosphoethanolamine → H+ + Glycerol-3-phosphate + Aminoethanol in the cytosol. sn-Glycero-3-phosphoethanolamine glycerophosphohydrolase (EC 3.1.4.2, 3.1.4.46), encoded by LEGAS_RS06810 and LEGAS_RS04265 and LEGAS_RS09690 and LEGAS_RS00855 and LEGAS_RS00690.